LPS core biosynthesis in Providencia alcalifaciens DSM 30120

Class: Bacterial outer membrane biogenesis. Proteins placed by automatic annotation (unreviewed entries).

Member: ADP-glyceromanno-heptose 6-epimerase (EC 5.1.3.20). Genes: hldD (PROVALCAL_03658, B6XJV0)
  ADP-D-glycero-beta-D-manno-heptose = ADP-L-glycero-beta-D-manno-heptose [RHEA:17577]
Member: D-glycero-beta-D-manno-heptose 1-phosphate adenylyltransferase (EC 2.7.7.70); D-glycero-beta-D-manno-heptose-7-phosphate kinase (EC 2.7.1.167). Genes: hldE (PROVALCAL_02251, B6XFW6)
  D-glycero-beta-D-manno-heptose 1-phosphate + ATP + H(+) = ADP-D-glycero-beta-D-manno-heptose + diphosphate [RHEA:27465]
  D-glycero-beta-D-manno-heptose 7-phosphate + ATP = D-glycero-beta-D-manno-heptose 1,7-bisphosphate + ADP + H(+) [RHEA:27473]
Member: lipid IVA 3-deoxy-D-manno-octulosonic acid transferase (EC 2.4.99.12); (Kdo)-lipid IVA 3-deoxy-D-manno-octulosonic acid transferase (EC 2.4.99.13). Genes: kdtA (PROVALCAL_03662, B6XJV4)
  lipid IVA (E. coli) + CMP-3-deoxy-beta-D-manno-octulosonate = alpha-Kdo-(2->6)-lipid IVA (E. coli) + CMP + H(+) [RHEA:28066]
  alpha-Kdo-(2->6)-lipid IVA (E. coli) + CMP-3-deoxy-beta-D-manno-octulosonate = alpha-Kdo-(2->4)-alpha-Kdo-(2->6)-lipid IVA (E. coli) + CMP + H(+) [RHEA:28062]
Other members. Genes: PROVALCAL_03671 (B6XJW3)
